Transport, Outer Membrane in Clavibacter michiganensis subsp sepedonicus ATCC 33113
Subsystem of EMBL GEMs Clavibacter michiganensis subsp sepedonicus ATCC 33113, a genome-scale metabolic model of Clavibacter michiganensis subsp sepedonicus ATCC 33113. It holds 9 reactions and 1 gene.
The model file names no subsystems; reactions are grouped by the subsystem or pathway that their identifiers have in BiGG, VMH, KEGG or MetaCyc, so a group may be only a fragment of its pathway.

1. Benzaldehyde transport via diffusion (Extra-organism to periplasm) (BZALtex)
   Benzaldehyde [periplasm] ⇌ Benzaldehyde [extracellular space]

2. Deoxyadenosine transport via diffusion (extracellular to periplasm) (DADNtex)
   Deoxyadenosine [extracellular space] ⇌ Deoxyadenosine [periplasm]

3. Deoxycytidine transport via diffusion (extracellular to periplasm) (DCYTtex)
   Deoxycytidine [extracellular space] ⇌ Deoxycytidine [periplasm]

4. 4-hydroxyphenylacetate transport via diffusion (extracellular to periplasm) (HPAtex)
   4-Hydroxyphenylacetate [extracellular space] ⇌ 4-Hydroxyphenylacetate [periplasm]
   Genes: WP_049791917.1

5. Inosine transport via diffusion (extracellular to periplasm) (INStex)
   Inosine [extracellular space] ⇌ Inosine [periplasm]

6. Protoheme transport irreversible out via diffusion (periplasm to extracellular) (PHEMEtiex)
   Protoheme [periplasm] → Protoheme [extracellular space]

7. Salmochelin S4 Fe III transport via ton system extracellular (SALCHS4FEtonex)
   H+ [periplasm] + Salmochelin-S4-Fe-III [extracellular space] → H+ [cytosol] + Salmochelin-S4-Fe-III [periplasm]

8. Tetradecenoate transport via facilitated irreversible diffusion (extracellular to periplasm) (TTDCEAtexi)
   Tetradecenoate (n-C14:1) [extracellular space] → Tetradecenoate (n-C14:1) [periplasm]

9. Uridine transport via diffusion (extracellular to periplasm) (URItex)
   Uridine [extracellular space] ⇌ Uridine [periplasm]